Peptidoglycan biosynthesis in Glycomyces harbinensis

Class: Cell wall biogenesis. Proteins placed by automatic annotation (unreviewed entries).

Member: D-alanine--D-alanine ligase (EC 6.3.2.4). Genes: ddl (SAMN05216270_103131, A0A1G6TUG3), ddl (SAMN05216270_105151, A0A1G6VV56), ddl (SAMN05216270_1083, A0A1G6XX20)
  2 D-alanine + ATP = D-alanyl-D-alanine + ADP + phosphate + H(+) [RHEA:11224]
Member: UDP-N-acetylmuramate dehydrogenase (EC 1.3.1.98). Genes: murB (SAMN05216270_104232, A0A1G6V6A3)
  UDP-N-acetyl-alpha-D-muramate + NADP(+) = UDP-N-acetyl-3-O-(1-carboxyvinyl)-alpha-D-glucosamine + NADPH + H(+) [RHEA:12248]
Member: glutamate racemase (EC 5.1.1.3). Genes: murI (SAMN05216270_11985, A0A1G7CEF6)
  L-glutamate = D-glutamate [RHEA:12813]
Member: UDP-N-acetylmuramoyl-L-alanine--D-glutamate ligase (EC 6.3.2.9). Genes: murD (SAMN05216270_102232, A0A1G6SQV9)
  UDP-N-acetyl-alpha-D-muramoyl-L-alanine + D-glutamate + ATP = UDP-N-acetyl-alpha-D-muramoyl-L-alanyl-D-glutamate + ADP + phosphate + H(+) [RHEA:16429]
Member: UDP-N-acetylglucosamine 1-carboxyvinyltransferase (EC 2.5.1.7). Genes: murA (SAMN05216270_103324, A0A1G6U6Y4)
  phosphoenolpyruvate + UDP-N-acetyl-alpha-D-glucosamine = UDP-N-acetyl-3-O-(1-carboxyvinyl)-alpha-D-glucosamine + phosphate [RHEA:18681]
Member: UDP-N-acetylmuramate--L-alanine ligase (EC 6.3.2.8). Genes: murC (SAMN05216270_102229, A0A1G6SQB2)
  UDP-N-acetyl-alpha-D-muramate + L-alanine + ATP = UDP-N-acetyl-alpha-D-muramoyl-L-alanine + ADP + phosphate + H(+) [RHEA:23372]
Member: UDP-N-acetylmuramoyl-L-alanyl-D-glutamate--2,6-diaminopimelate ligase (EC 6.3.2.13). Genes: murE (SAMN05216270_102235, A0A1G6SR20)
  UDP-N-acetyl-alpha-D-muramoyl-L-alanyl-D-glutamate + meso-2,6-diaminopimelate + ATP = UDP-N-acetyl-alpha-D-muramoyl-L-alanyl-gamma-D-glutamyl-meso-2,6-diaminopimelate + ADP + phosphate + H(+) [RHEA:23676]
Member: UDP-N-acetylmuramoyl-tripeptide--D-alanyl-D-alanine ligase (EC 6.3.2.10). Genes: murF (SAMN05216270_102234, A0A1G6SSA9), murF (SAMN05216270_1081, A0A1G6XYF8)
  D-alanyl-D-alanine + UDP-N-acetyl-alpha-D-muramoyl-L-alanyl-gamma-D-glutamyl-meso-2,6-diaminopimelate + ATP = UDP-N-acetyl-alpha-D-muramoyl-L-alanyl-gamma-D-glutamyl-meso-2,6-diaminopimeloyl-D-alanyl-D-alanine + ADP + phosphate + H(+) [RHEA:28374]
Member: phospho-N-acetylmuramoyl-pentapeptide-transferase (EC 2.7.8.13). Genes: mraY (SAMN05216270_102233, A0A1G6SSH8)
  UDP-N-acetyl-alpha-D-muramoyl-L-alanyl-gamma-D-glutamyl-meso-2,6-diaminopimeloyl-D-alanyl-D-alanine + di-trans,octa-cis-undecaprenyl phosphate = di-trans,octa-cis-undecaprenyl diphospho-N-acetyl-alpha-D-muramoyl-L-alanyl-D-glutamyl-meso-2,6-diaminopimeloyl-D-alanyl-D-alanine + UMP [RHEA:28386]
Member: undecaprenyldiphospho-muramoylpentapeptide beta-N-acetylglucosaminyltransferase (EC 2.4.1.227). Genes: murG (SAMN05216270_102230, A0A1G6SQC9)
  di-trans,octa-cis-undecaprenyl diphospho-N-acetyl-alpha-D-muramoyl-L-alanyl-D-glutamyl-meso-2,6-diaminopimeloyl-D-alanyl-D-alanine + UDP-N-acetyl-alpha-D-glucosamine = di-trans,octa-cis-undecaprenyl diphospho-[N-acetyl-alpha-D-glucosaminyl-(1->4)]-N-acetyl-alpha-D-muramoyl-L-alanyl-D-glutamyl-meso-2,6-diaminopimeloyl-D-alanyl-D-alanine + UDP + H(+) [RHEA:31227]
Member: lipid II isoglutaminyl synthase (glutamine-hydrolyzing) (EC 6.3.5.13); glutaminase (EC 3.5.1.2). Genes: gatD (SAMN05216270_106105, A0A1G6WLP4)
  beta-D-GlcNAc-(1->4)-Mur2Ac(oyl-L-Ala-gamma-D-Glu-L-Lys-D-Ala-D-Ala)-di-trans,octa-cis-undecaprenyl diphosphate + L-glutamine + ATP + H2O = beta-D-GlcNAc-(1->4)-Mur2Ac(oyl-L-Ala-D-isoglutaminyl-L-Lys-D-Ala-D-Ala)-di-trans,octa-cis-undecaprenyl diphosphate + L-glutamate + ADP + phosphate + H(+) [RHEA:57928]
  L-glutamine + H2O = L-glutamate + NH4(+) [RHEA:15889]
Member: lipid II isoglutaminyl synthase (glutamine-hydrolyzing) (EC 6.3.5.13). Genes: murT (SAMN05216270_106106, A0A1G6WLG9)
  beta-D-GlcNAc-(1->4)-Mur2Ac(oyl-L-Ala-gamma-D-Glu-L-Lys-D-Ala-D-Ala)-di-trans,octa-cis-undecaprenyl diphosphate + L-glutamine + ATP + H2O = beta-D-GlcNAc-(1->4)-Mur2Ac(oyl-L-Ala-D-isoglutaminyl-L-Lys-D-Ala-D-Ala)-di-trans,octa-cis-undecaprenyl diphosphate + L-glutamate + ADP + phosphate + H(+) [RHEA:57928]
  beta-D-GlcNAc-(1->4)-Mur2Ac(oyl-L-Ala-gamma-D-O-P-Glu-L-Lys-D-Ala-D-Ala)-di-trans,octa-cis-undecaprenyl diphosphate + NH4(+) = beta-D-GlcNAc-(1->4)-Mur2Ac(oyl-L-Ala-D-isoglutaminyl-L-Lys-D-Ala-D-Ala)-di-trans,octa-cis-undecaprenyl diphosphate + phosphate + H(+) [RHEA:57932]
  beta-D-GlcNAc-(1->4)-Mur2Ac(oyl-L-Ala-gamma-D-Glu-L-Lys-D-Ala-D-Ala)-di-trans,octa-cis-undecaprenyl diphosphate + ATP = beta-D-GlcNAc-(1->4)-Mur2Ac(oyl-L-Ala-gamma-D-O-P-Glu-L-Lys-D-Ala-D-Ala)-di-trans,octa-cis-undecaprenyl diphosphate + ADP [RHEA:59488]
Other members. Genes: SAMN05216270_102238 (A0A1G6SST7), SAMN05216270_10453 (A0A1G6UTS4)
